Pathway: Lysine degradation - Theileria equi
KEGG pathway beq00310
Organism: Theileria equi (Eukaryotes > Protists > Alveolates > Apicomplexans)
Derived from the reference map by orthology, which does not show that the pathway is active here.
Class: Metabolism > Amino acid metabolism

Reactions:
* Acetoacetyl-CoA => Acetyl-CoA. 2 Acetyl-CoA <=> CoA + Acetoacetyl-CoA (R00238, EC 2.3.1.9). Catalysed by acetyl-CoA C-acetyltransferase: BEWA_002450.
* [Dihydrolipoyllysine-residue succinyltransferase] S-glutaryldihydrolipoyllysine => Glutaryl-CoA. Glutaryl-CoA + Enzyme N6-(dihydrolipoyl)lysine <=> CoA + [Dihydrolipoyllysine-residue succinyltransferase] S-glutaryldihydrolipoyllysine (R02571, EC 2.3.1.61). Catalysed by 2-oxoglutarate dehydrogenase E2 component (dihydrolipoamide succinyltransferase): BEWA_031960.
* Enzyme N6-(dihydrolipoyl)lysine => Enzyme N6-(lipoyl)lysine. Enzyme N6-(dihydrolipoyl)lysine + NAD+ <=> Enzyme N6-(lipoyl)lysine + NADH + H+ (R07618, EC 1.8.1.4). Catalysed by dihydrolipoyl dehydrogenase: BEWA_016060.
* Protein lysine => Protein N6-methyl-L-lysine. Protein lysine + S-Adenosyl-L-methionine <=> Protein N6-methyl-L-lysine + S-Adenosyl-L-homocysteine (R03875, EC 2.1.1.361). Catalysed by [histone H4]-lysine20 N-methyltransferase SETD8: BEWA_031890.
